# lipid metabolism > FA synthesis and FA elongation > Acetyl CoA Carboxylation > heteromeric Complex

Organism: Eucalyptus grandis
Source: MapMan bin assignment (MapMan 3, Phytozome 201)

lipid metabolism > FA synthesis and FA elongation > Acetyl CoA Carboxylation > heteromeric Complex > alpha Carboxyltransferase (3):
LOC104433113, LOC104442083, LOC104433112

lipid metabolism > FA synthesis and FA elongation > Acetyl CoA Carboxylation > heteromeric Complex > Biotin Carboxyl Carrier Protein (3):
LOC104422016, LOC104423167, LOC104426877

lipid metabolism > FA synthesis and FA elongation > Acetyl CoA Carboxylation > heteromeric Complex > Biotin Carboxylase (1):
LOC104437302

Identifier: 11.1.1.2
Parent bin: lipid metabolism > FA synthesis and FA elongation > Acetyl CoA Carboxylation
Child terms with annotated genes: lipid metabolism > FA synthesis and FA elongation > Acetyl CoA Carboxylation > heteromeric Complex > alpha Carboxyltransferase (3); lipid metabolism > FA synthesis and FA elongation > Acetyl CoA Carboxylation > heteromeric Complex > Biotin Carboxyl Carrier Protein (3); lipid metabolism > FA synthesis and FA elongation > Acetyl CoA Carboxylation > heteromeric Complex > Biotin Carboxylase (1)
